L-valine biosynthesis in Brucella grignonensis

Class: Amino-acid biosynthesis. Proteins placed by automatic annotation (unreviewed entries).

Sub-pathway: L-valine from pyruvate
Step 1 of 4: acetolactate synthase (EC 2.2.1.6). Genes: ilvN (CEV33_0422, A0A256FFH9), ilvB (CEV33_0423, A0A256FG38)
  2 pyruvate + H(+) = (2S)-2-acetolactate + CO2 [RHEA:25249]
Step 2 of 4: ketol-acid reductoisomerase (NADP(+)) (EC 1.1.1.86); ketol-acid reductoisomerase [NAD(P)(+)] (EC 1.1.1.383). Genes: ilvC (CEV33_0414, A0A256FFF6)
  (2R)-2,3-dihydroxy-3-methylbutanoate + NADP(+) = (2S)-2-acetolactate + NADPH + H(+) [RHEA:22068]
  (2R,3R)-2,3-dihydroxy-3-methylpentanoate + NADP(+) = (S)-2-ethyl-2-hydroxy-3-oxobutanoate + NADPH + H(+) [RHEA:13493]
Step 3 of 4: dihydroxy-acid dehydratase (EC 4.2.1.9). Genes: ilvD (CEV33_2020, A0A256F6X1)
  (2R)-2,3-dihydroxy-3-methylbutanoate = 3-methyl-2-oxobutanoate + H2O [RHEA:24809]
  (2R,3R)-2,3-dihydroxy-3-methylpentanoate = (S)-3-methyl-2-oxopentanoate + H2O [RHEA:27694]
Step 4 of 4: branched-chain-amino-acid transaminase (EC 2.6.1.42). Genes: ilvE (CEV33_0564, A0A256FGG7)
  L-isoleucine + 2-oxoglutarate = (S)-3-methyl-2-oxopentanoate + L-glutamate [RHEA:24801]
  L-valine + 2-oxoglutarate = 3-methyl-2-oxobutanoate + L-glutamate [RHEA:24813]
  L-leucine + 2-oxoglutarate = 4-methyl-2-oxopentanoate + L-glutamate [RHEA:18321]
